(S)-allantoin degradation in Photobacterium sanctipauli

Class: Nitrogen metabolism. Proteins placed by automatic annotation (unreviewed entries).

Sub-pathway: allantoate from (S)-allantoin
Step 1 of 1: allantoinase (EC 3.5.2.5). Genes: allB (C9I98_10280, A0A2T3NUA7)
  (S)-allantoin + H2O = allantoate + H(+) [RHEA:17029]

Not placed at a step:
Member: ureidoglycolate lyase (EC 4.3.2.3). Genes: allA (C9I98_16500, A0A2T3NQ05)
  (S)-ureidoglycolate = urea + glyoxylate [RHEA:11304]
